Pathway: Mannose type O-glycan biosynthesis - Felis catus (domestic cat)
KEGG pathway fca00515
Organism: Felis catus (domestic cat) (Eukaryotes > Animals > Mammals > Carnivora)
Projected from a reference pathway through KEGG orthologs, so not all of it need apply to this organism.
Class: Metabolism > Glycan biosynthesis and metabolism

Biosynthesis of mammalian O-mannosyl glycans is initiated by the transfer of mannose from mannose-P-Dol to serine or threonine residue, followed by extensions with N-acetylglucosamine (GlcNAc) and galactose (Gal) to generate core M1, M2 and M3 glycans. Core M1 and M2 glycans can then be further attached by fucose residues, sialic acid terminals and sulfatded glucuroinc acid terminals. Core M3 glycan is involved in the synthesis of alpha-dystroglycan, a heavily glycosylated protein found in muscle and brain tissues. Core M3 glycan contains a tandem repeat of ribitol 5-phosphate (Rbo5P) and -alpha3-GlcA-beta3-Xyl- repeating structures. Defects of genes encoding core glycans and modified core M3 glycans are associated with various congenital diseases, such as muscular dystrophies caused by reduced O-mannosylation of alpha-dystroglycan in skeletal muscles.

O-glycan biosynthesis, mannose type (core M3) (module M00872, complete in this genome):
(1) Dolichyl phosphate D-mannose + [Protein]-L-serine => (Man)1 (Ser/Thr)1. Dolichyl phosphate D-mannose + [Protein]-L-serine <=> Dolichyl phosphate + G13027 (R07620, EC 2.4.1.109). Catalysed by dolichyl-phosphate-mannose-protein mannosyltransferase: POMT2 (101101141), POMT1 (101088629).
(2) (Man)1 (Ser/Thr)1 => (GlcNAc)1 (Man)1 (Ser/Thr)1. UDP-N-acetyl-D-glucosamine + G13027 <=> UDP + G13087 (R11407, EC 2.4.1.312). Catalysed by protein O-mannose beta-1,4-N-acetylglucosaminyltransferase: POMGNT2 (101093958).
(3) (GlcNAc)1 (Man)1 (Ser/Thr)1 => O-mannose core M3. G13087 + UDP-N-acetyl-D-galactosamine <=> O-mannose core M3 + UDP (R12292, EC 2.4.1.313). Catalysed by beta-1,3-N-acetylgalactosaminyltransferase 2: B3GALNT2 (101085750).
(4) O-mannose core M3 => Phospho-core M3. O-mannose core M3 + ATP <=> Phospho-core M3 + ADP (R12293, EC 2.7.1.183). Catalysed by glycoprotein-mannosyl O6-kinase: POMK (102902090).
(5) New starting compound: CTP + D-Ribitol 5-phosphate => CDP-ribitol. CTP + D-Ribitol 5-phosphate <=> Diphosphate + CDP-ribitol (R02921, EC 2.7.7.40). Catalysed by D-ribitol-5-phosphate cytidylyltransferase: CRPPA (101092257).
(6) CDP-ribitol + Phospho-core M3 => (GalNAc)1 (GlcNAc)1 (Man)1 (Rib-ol)1 (P)2 (Ser/Thr)1. Phospho-core M3 + CDP-ribitol <=> G13093 + CMP (R12294, EC 2.7.8.-). Catalysed by fukutin: FKTN (101084659).
(7) (GalNAc)1 (GlcNAc)1 (Man)1 (Rib-ol)1 (P)2 (Ser/Thr)1 => (GalNAc)1 (GlcNAc)1 (Man)1 (Rib-ol)2 (P)3 (Ser/Thr)1. G13093 + CDP-ribitol <=> G13094 + CMP (R12295, EC 2.7.8.-). Catalysed by fukutin-related protein: FKRP (101099604).
(8) (GalNAc)1 (GlcNAc)1 (Man)1 (Rib-ol)2 (P)3 (Ser/Thr)1 => (GalNAc)1 (GlcNAc)1 (Man)1 (Rib-ol)2 (Xyl)1 (P)3 (Ser/Thr)1. UDP-D-xylose + G13094 <=> UDP + G13095 (R12244, EC 2.4.2.61). Catalysed by alpha-dystroglycan beta1,4-xylosyltransferase: RXYLT1 (101101235).
(9) (GalNAc)1 (GlcNAc)1 (Man)1 (Rib-ol)2 (Xyl)1 (P)3 (Ser/Thr)1 => (GalNAc)1 (GlcA)1 (GlcNAc)1 (Man)1 (Rib-ol)2 (Xyl)1 (P)3 (Ser/Thr)1. G13095 + UDP-D-glucuronate <=> G13096 + UDP (R12296, EC 2.4.1.-). Catalysed by beta-1,4-glucuronyltransferase 1: B4GAT1 (101084574).
(10) (GalNAc)1 (GlcA)1 (GlcNAc)1 (Man)1 (Rib-ol)2 (Xyl)1 (P)3 (Ser/Thr)1 => (GalNAc)1 (GlcA)1 (GlcNAc)1 (Man)1 (Rib-ol)2 (Xyl)2 (P)3 (Ser/Thr)1. G13096 + UDP-D-xylose <=> G13097 + UDP (R12297, EC 2.4.2.-). Catalysed by glycosyltransferase-like protein LARGE: LARGE1 (101091463), LARGE2 (101085315).
(11) (GalNAc)1 (GlcA)1 (GlcNAc)1 (Man)1 (Rib-ol)2 (Xyl)2 (P)3 (Ser/Thr)1 => (GalNAc)1 (GlcA)2 (GlcNAc)1 (Man)1 (Rib-ol)2 (Xyl)2 (P)3 (Ser/Thr)1. G13097 + UDP-D-glucuronate <=> G13098 + UDP (R12298, EC 2.4.1.-). Catalysed by glycosyltransferase-like protein LARGE: LARGE1, LARGE2.

Further reactions:
- (Man)1 (Ser/Thr)1 => (GlcNAc)1 (Man)1 (Ser/Thr)1. UDP-N-acetyl-D-glucosamine + G13027 <=> UDP + G13026 (R07619, EC 2.4.1.-). Catalysed by beta-1,2-N-acetylglucosaminyltransferase: POMGNT1 (101094034).
- (GlcNAc)1 (Man)1 (Ser/Thr)1 => (GlcNAc)2 (Man)1 (Ser/Thr)1. UDP-N-acetyl-D-glucosamine + G13026 <=> UDP + G13028 (R07621, EC 2.4.1.-). Catalysed by mannosyl alpha-1,6-glycoprotein beta-1,6-N-acetyl-glucosaminyltransferase, isozyme B: MGAT5B (101087025).

Other genes on the map:
- B4GALT1 (101100927): beta-1,4-galactosyltransferase 1 isoform X1 [K07966; EC 2.4.1.22, 2.4.1.90, 2.4.1.38, 2.4.1.-]
- B4GALT2 (101084809): beta-1,4-galactosyltransferase 2 isoform X1 [K07967; EC 2.4.1.22, 2.4.1.90, 2.4.1.38, 2.4.1.-]
- B4GALT3 (101089738): beta-1,4-galactosyltransferase 3 [K07968; EC 2.4.1.90, 2.4.1.38, 2.4.1.-]
- ST3GAL3 (101081911): CMP-N-acetylneuraminate-beta-1,4-galactoside alpha-2,3-sialyltransferase isoform X3 [K00781; EC 2.4.3.6]
- B3GAT1 (101096760): galactosylgalactosylxylosylprotein 3-beta-glucuronosyltransferase 1 isoform X1 [K00735; EC 2.4.1.135]
- B3GAT2 (101087404): galactosylgalactosylxylosylprotein 3-beta-glucuronosyltransferase 2 [K10157; EC 2.4.1.135]
- CHST10 (101082996): carbohydrate sulfotransferase 10 isoform X1 [K09674; EC 2.8.2.-]
- FUT9 (101080384): alpha-(1,3)-fucosyltransferase 9 isoform X2 [K03663; EC 2.4.1.152]
- FUT4 (101086174): alpha-(1,3)-fucosyltransferase 4 [K07632; EC 2.4.1.-]

Compounds on the reference map, across all species:
CTP; CDP-ribitol; D-Ribitol 5-phosphate; [Protein]-L-serine; Dolichyl phosphate D-mannose; (GlcNAc)1 (Man)1 (Ser/Thr)1; (Man)1 (Ser/Thr)1; (GlcNAc)2 (Man)1 (Ser/Thr)1; (Gal)1 (GlcA)1 (GlcNAc)1 (Man)1 (Ser/Thr)1; (Gal)2 (GlcA)1 (GlcNAc)2 (Man)1 (Ser/Thr)1; O-Mannose core M1; (Gal)1 (GlcNAc)1 (Man)1 (Neu5Ac)1 (Ser/Thr)1; O-Mannose core M2; (GlcNAc)1 (Man)1 (Ser/Thr)1; (Gal)1 (GlcA)1 (GlcNAc)1 (Man)1 (S)1 (Ser/Thr)1; (Gal)2 (GlcA)1 (GlcNAc)2 (Man)1 (S)1 (Ser/Thr)1; (Gal)2 (GlcNAc)2 (Man)1 (Neu5Ac)2 (Ser/Thr)1; O-mannose core M3; Phospho-core M3; (GalNAc)1 (GlcNAc)1 (Man)1 (Rib-ol)1 (P)2 (Ser/Thr)1; (GalNAc)1 (GlcNAc)1 (Man)1 (Rib-ol)2 (P)3 (Ser/Thr)1; (GalNAc)1 (GlcNAc)1 (Man)1 (Rib-ol)2 (Xyl)1 (P)3 (Ser/Thr)1; (GalNAc)1 (GlcA)1 (GlcNAc)1 (Man)1 (Rib-ol)2 (Xyl)1 (P)3 (Ser/Thr)1; (GalNAc)1 (GlcA)1 (GlcNAc)1 (Man)1 (Rib-ol)2 (Xyl)2 (P)3 (Ser/Thr)1; (GalNAc)1 (GlcA)2 (GlcNAc)1 (Man)1 (Rib-ol)2 (Xyl)2 (P)3 (Ser/Thr)1; (GalNAc)1 (GlcA)2 (GlcNAc)1 (Man)1 (Rib-ol)2 (Xyl)2 (*)1 (P)3 (Ser/Thr)1; (Gal)1 (GlcNAc)1 (LFuc)1 (Man)1 (Ser/Thr)1

Modules complete in this genome:
- O-glycan biosynthesis, mannose type (core M3) (M00872)

Related pathways:
- N-Glycan biosynthesis

References:
- Praissman JL and Wells L. Mammalian O-mannosylation pathway: glycan structures, enzymes, and protein substrates. Biochemistry 53:3066-78 (2014) doi:10.1021/bi500153y
- Stalnaker SH et al. Mammalian O-mannosylation: unsolved questions of structure/function. Curr Opin Struct Biol 21:603-9 (2011) doi:10.1016/j.sbi.2011.09.001
- Kanagawa M et al. Identification of a Post-translational Modification with Ribitol-Phosphate and Its Defect in Muscular Dystrophy. Cell Rep 14:2209-23 (2016) doi:10.1016/j.celrep.2016.02.017
- Manya H et al. The Muscular Dystrophy Gene TMEM5 Encodes a Ribitol beta1,4-Xylosyltransferase Required for the Functional Glycosylation of Dystroglycan. J Biol Chem 291:24618-24627 (2016) doi:10.1074/jbc.M116.751917
